Organism: Wenjunlia vitaminophila. Proteins placed by automatic annotation (unreviewed entries).

Member: maltokinase (EC 2.7.1.175). Genes: AQ490_20770 (A0A0T6LTK5)
  D-maltose + ATP = alpha-maltose 1-phosphate + ADP + H(+) [RHEA:31915]
Other members. Genes: glgB (AQ490_20765, A0A0T6LTZ4)

Pathway: glycogen biosynthesis (glycan biosynthesis) in Wenjunlia vitaminophila.
